MAPK and NFkB signaling inhibited by Yersinia YopJ
Sus scrofa pathway, WikiPathways WP3849
This pathway was inferred from Homo sapiens pathway WP3849.gpml (WP3849_r137216) with a 100.0% conversion rate.
Classified as: bubonic plague; mitogen activated protein kinase signaling pathway

This pathway is based on the figure 24.1 of "In Vitro Signaling by MAPK and NFκB Pathways Inhibited by Yersinia YopJ" (see bibliography). In the MAPK and NFkB pathways, YopJ is the main inhibitor of Raf and TRAF6, NIK, or MEKK1. YopJ, in the NFkB pathway, may inhibit TRAF6, NIK, or MEKK.  The pathway is activated by the stimulus of the  genes TRAF6, NIK, or MEKK1, or the stimulus on the interactions between Ras to Raf. In the NFkB pathway along with the MAPK pathway, with the use of activators such as kinases, G-proteins, and E3 ligases, are catalysts to initiate of signaling cascades with a concentrated lysate.

Proteins on this pathway have targeted assays available via the CPTAC Assay Portal

How the pathway is wired:
- Stimulus leads to (MAP3K14, MAP3K1, TRAF6)
- Stimulus leads to RRAS
- (MAP3K14, MAP3K1, TRAF6) leads to IKK Complex (IKBKG:IKBKB:CHUK complex) (inhibited by Yersinia YopJ)
- RRAS leads to RAF1
- RAF1 leads to MAP2K6 (inhibited by Yersinia YopJ)
- MAPK1 leads to MAPK1 {P} (catalysed by MAP2K6)
- NFKBIA:NFKB1 complex is converted to NFKBIA {P} + NFKB1 (catalysed by IKK Complex (IKBKG:IKBKB:CHUK complex))

Members (12): MAP3K14, MAP3K1, MAPK1, IKBKG, IKBKB, NFKBIA, TRAF6, CHUK, RAF1, NFKB1, RRAS, MAP2K6

Notes on components:
- MAPK1 {P}: MAPK not specified
- NFKBIA: IkB Not Specified
- NFKB1: NFKB Not Specified
- MAP2K6: MKK Not Specified
- NFKBIA {P}: IkB Not Specified
- MAPK1: MAPK not specified
References:
- Mukherjee S et al. (2008) In vitro signaling by MAPK and NFkappaB pathways inhibited by Yersinia YopJ. Methods Enzymol. PMID 18413260